Photosynthesis > photophosphorylation > photosystem II > repair and reassembly cycle > assembly factor (HHL1)
Triticum dicoccoides, MapMan bin assignment (PLAZA 5.0)

Identifier: 1.1.1.4.6
Parent bin: Photosynthesis > photophosphorylation > photosystem II > repair and reassembly cycle

Genes assigned to this bin (2):
- TRIDC6AG032840
- TRIDC6BG039300
